Organism: Selaginella moellendorffii
Source: MapMan bin assignment (PLAZA 5.0)

Genes assigned to this bin (3):
- SMO337G0033
- SMO334G0109
- SMO351G0047

MapMan bin: Cell wall organisation > hemicellulose > xyloglucan > biosynthesis > galacturonosyltransferase (XUT1)
Identifier: 21.2.1.1.5
Parent bin: Cell wall organisation > hemicellulose > xyloglucan > biosynthesis
